Organism: Desulfobulbus oralis. Proteins placed by automatic annotation (unreviewed entries).

Sub-pathway: L-tryptophan from chorismate
Step 1 of 5: anthranilate synthase (EC 4.1.3.27). Genes: trpE (CAY53_00200, A0A2L1GKA5)
  chorismate + L-glutamine = anthranilate + pyruvate + L-glutamate + H(+) [RHEA:21732]
Step 2 of 5: anthranilate phosphoribosyltransferase (EC 2.4.2.18). Genes: trpD (CAY53_00225, A0A2L1GKA8)
  N-(5-phospho-beta-D-ribosyl)anthranilate + diphosphate = 5-phospho-alpha-D-ribose 1-diphosphate + anthranilate [RHEA:11768]
Step 3 of 5: phosphoribosylanthranilate isomerase (EC 5.3.1.24). Genes: trpF (CAY53_05920, A0A2L1GN70)
  N-(5-phospho-beta-D-ribosyl)anthranilate = 1-(2-carboxyphenylamino)-1-deoxy-D-ribulose 5-phosphate [RHEA:21540]
Step 4 of 5: indole-3-glycerol-phosphate synthase (EC 4.1.1.48). Genes: trpC (CAY53_00230, A0A2L1GKA0)
  1-(2-carboxyphenylamino)-1-deoxy-D-ribulose 5-phosphate + H(+) = (1S,2R)-1-C-(indol-3-yl)glycerol 3-phosphate + CO2 + H2O [RHEA:23476]
Step 5 of 5: tryptophan synthase (EC 4.2.1.20). Genes: trpB (CAY53_11085, A0A2L1GQI9), trpA (CAY53_11080, A0A2L1GQN4), trpB (CAY53_11785, A0A2L1GQW6)
  (1S,2R)-1-C-(indol-3-yl)glycerol 3-phosphate + L-serine = D-glyceraldehyde 3-phosphate + L-tryptophan + H2O [RHEA:10532]

Pathway: L-tryptophan biosynthesis (amino-acid biosynthesis) in Desulfobulbus oralis.
